Organism: Aegilops tauschii
Source: MapMan bin assignment (PLAZA 5.0)

Methylcrotonoyl-CoA carboxylase heterodimer (2):
AET5Gv20159500, AET7Gv20261400

Hydroxymethylglutaryl-CoA lyase (2):
AET3Gv20419800, AET5Gv20364200

Methylglutaconyl-CoA hydratase (1):
AET6Gv20632400

MapMan bin: Amino acid metabolism > degradation > branched-chain amino acid > leucine
Identifier: 4.2.7.5
Parent bin: Amino acid metabolism > degradation > branched-chain amino acid
Child terms with annotated genes: Amino acid metabolism > degradation > branched-chain amino acid > leucine > methylcrotonoyl-CoA carboxylase heterodimer (2); Amino acid metabolism > degradation > branched-chain amino acid > leucine > hydroxymethylglutaryl-CoA lyase (2); Amino acid metabolism > degradation > branched-chain amino acid > leucine > methylglutaconyl-CoA hydratase (1)
